Biotin biosynthesis in Alteromonas portus

Class: Cofactor biosynthesis. Proteins placed by automatic annotation (unreviewed entries).

Sub-pathway: 7,8-diaminononanoate from 8-amino-7-oxononanoate (SAM route)
Step 1 of 1: adenosylmethionine--8-amino-7-oxononanoate transaminase (EC 2.6.1.62). Genes: bioA (E5672_03955, A0A4U0ZLG9)
  (8S)-8-amino-7-oxononanoate + S-adenosyl-L-methionine = S-adenosyl-4-methylsulfanyl-2-oxobutanoate + (7R,8S)-7,8-diammoniononanoate [RHEA:16861]

Sub-pathway: biotin from 7,8-diaminononanoate
Step 1 of 2: dethiobiotin synthase (EC 6.3.3.3). Genes: bioD (E5672_03975, A0A4U0ZGK3)
  (7R,8S)-7,8-diammoniononanoate + CO2 + ATP = (4R,5S)-dethiobiotin + ADP + phosphate + 3 H(+) [RHEA:15805]
Step 2 of 2: biotin synthase (EC 2.8.1.6). Genes: bioB (E5672_03960, A0A4V5NNU3)
  (4R,5S)-dethiobiotin + (sulfur carrier)-SH + 2 reduced [2Fe-2S]-[ferredoxin] + 2 S-adenosyl-L-methionine = (sulfur carrier)-H + biotin + 2 5'-deoxyadenosine + 2 L-methionine + 2 oxidized [2Fe-2S]-[ferredoxin] [RHEA:22060]

Not placed at a step:
Member: pimeloyl-[acyl-carrier protein] methyl ester esterase (EC 3.1.1.85). Genes: bioH (E5672_12380, A0A4U0ZDK7)
  6-carboxyhexanoyl-[ACP] methyl ester + H2O = 6-carboxyhexanoyl-[ACP] + methanol + H(+) [RHEA:42700]
